Organism: Galliscardovia ingluviei. Proteins placed by automatic annotation (unreviewed entries).

Sub-pathway: D-fructose 6-phosphate from N-acetylneuraminate
Step 3 of 5: N-acylglucosamine-6-phosphate 2-epimerase (EC 5.1.3.9). Genes: nanE (GCM10007377_09300, A0A8J3ANW8)
  an N-acyl-D-glucosamine 6-phosphate = an N-acyl-D-mannosamine 6-phosphate [RHEA:23932]
Step 5 of 5: glucosamine-6-phosphate deaminase (EC 3.5.99.6). Genes: nagB (GCM10007377_09280, A0A8J3EYD4), nagB (GCM10007377_13670, A0A8J3EZI6)
  alpha-D-glucosamine 6-phosphate + H2O = beta-D-fructose 6-phosphate + NH4(+) [RHEA:12172]

Pathway: N-acetylneuraminate degradation (amino-sugar metabolism) in Galliscardovia ingluviei.
